Organism: Chenopodium quinoa
Source: MapMan bin assignment (PLAZA 5.0)

Membrane V0 subcomplex (15):
AUR62010377 AUR62010431 AUR62023945 AUR62026983 AUR62030822 AUR62032356 AUR62038866 LOC110705145 LOC110705189 LOC110709862 LOC110723311 LOC110724706 LOC110724731 LOC110727054 LOC110732189

Peripheral V1 subcomplex (19):
- AUR62010794
- AUR62011951
- AUR62015995
- AUR62021202
- AUR62022151
- AUR62022187
- AUR62031892
- AUR62037340
- AUR62041619
- LOC110687812 (V-type proton ATPase subunit D-like)
- LOC110690739 (V-type proton ATPase subunit E2-like)
- LOC110701047 (V-type proton ATPase subunit H-like)
- LOC110706069 (V-type proton ATPase catalytic subunit A)
- LOC110722640 (V-type proton ATPase subunit E)
- LOC110730070 (V-type proton ATPase subunit B 2-like)
- LOC110730073 (V-type proton ATPase subunit B 2)
- LOC110731779 (V-type proton ATPase subunit E1-like)
- LOC110732656 (V-type proton ATPase subunit B 2)
- LOC110736379 (V-type proton ATPase subunit H-like)

Assembly factor (3):
AUR62004132 LOC110699585 LOC110738142

MapMan bin: Solute transport > primary active transport > V-type ATPase complex
Identifier: 24.1.1
Parent bin: Solute transport > primary active transport
Child terms with annotated genes: Solute transport > primary active transport > V-type ATPase complex > membrane V0 subcomplex (15); Solute transport > primary active transport > V-type ATPase complex > peripheral V1 subcomplex (19); Solute transport > primary active transport > V-type ATPase complex > assembly factor (VMA21) (3)
